A KEGG organism pathway
Organism: Candidatus Filomicrobium marinum Y (Prokaryotes > Bacteria > Alphaproteobacteria > Filomicrobium)
Projected from a reference pathway through KEGG orthologs, so not all of it need apply to this organism.

Reaction sequence 1:
1. Sulfate <=> Adenylyl sulfate. ATP + Sulfate <=> Diphosphate + Adenylyl sulfate (R00529, EC 2.7.7.4). Catalysed by bifunctional enzyme CysN/CysC: nodQ (BN1229_v1_3578); sulfate adenylyltransferase subunit 2: cysD (BN1229_v1_0947), cysD (BN1229_v1_3579); sulfate adenylyltransferase: sat (BN1229_v1_2668).
2. Adenylyl sulfate => 3'-Phosphoadenylyl sulfate. ATP + Adenylyl sulfate <=> ADP + 3'-Phosphoadenylyl sulfate (R00509, EC 2.7.1.25). Catalysed by bifunctional enzyme CysN/CysC: nodQ.
3. 3'-Phosphoadenylyl sulfate => Sulfite. Thioredoxin + 3'-Phosphoadenylyl sulfate <=> Thioredoxin disulfide + Sulfite + Adenosine 3',5'-bisphosphate (R02021, EC 1.8.4.8). Catalysed by phosphoadenosine phosphosulfate reductase: cysH (BN1229_v1_0948), BN1229_v1_2678.
4. Sulfite <=> Hydrogen sulfide. Hydrogen sulfide + 3 NADP+ + 3 H2O <=> Sulfite + 3 NADPH + 3 H+ (R00858, EC 1.8.1.2). Catalysed by sulfite reductase (NADPH) flavoprotein alpha-component: BN1229_v1_1477; sulfite reductase (NADPH) hemoprotein beta-component: BN1229_v1_0950.

Reaction sequence 2:
1. L-Serine => O-Acetyl-L-serine. L-Serine + Acetyl-CoA <=> O-Acetyl-L-serine + CoA (R00586, EC 2.3.1.30). Catalysed by serine O-acetyltransferase: cysE (BN1229_v1_3076).
2. O-Acetyl-L-serine + Hydrogen sulfide => L-Cysteine. O-Acetyl-L-serine + Hydrogen sulfide <=> L-Cysteine + Acetate (R00897, EC 2.5.1.47). Catalysed by cysteine synthase: cysK (BN1229_v1_1201), BN1229_v1_2808.

Reaction sequence 3 (genes listed for only part of it):
1. S,S-Dimethyl-beta-propiothetin => 3-(Methylthio)propanoate. Reaction R10333. No gene is listed for this step.
2. 3-(Methylthio)propanoate => 3-(Methylthio)propanoyl-CoA. ATP + 3-(Methylthio)propanoate + CoA <=> AMP + Diphosphate + 3-(Methylthio)propanoyl-CoA (R10820, EC 6.2.1.44). Catalysed by 3-(methylthio)propionyl---CoA ligase: BN1229_v1_0137.
3. 3-(Methylthio)propanoyl-CoA => 3-(Methylthio)acryloyl-CoA. 3-(Methylthio)propanoyl-CoA + Acceptor <=> 3-(Methylthio)acryloyl-CoA + Reduced acceptor (R11130, EC 1.3.99.41). Catalysed by 3-(methylsulfanyl)propanoyl-CoA dehydrogenase: BN1229_v1_0115.
4. 3-(Methylthio)acryloyl-CoA => Methanethiol + Acetaldehyde. Reaction R10936. No gene is listed for this step.

Further reactions:
Adenylyl sulfate <=> Sulfite. AMP + Sulfite + FAD <=> Adenylyl sulfate + FADH2 (R08553, EC 1.8.99.2). Catalysed by adenylylsulfate reductase, subunit A: BN1229_v1_2673; adenylylsulfate reductase, subunit B: BN1229_v1_2672.
Thiosulfate => Sulfate. Thiosulfate + 5 H2O + 8 Ferricytochrome c <=> 2 Sulfate + 8 Ferrocytochrome c + 10 H+ (R10151). Catalysed by L-cysteine S-thiosulfotransferase: soxA (BN1229_v1_0550), soxA (BN1229_v1_2973); L-cysteine S-thiosulfotransferase: BN1229_v1_0547, BN1229_v1_2972; S-sulfosulfanyl-L-cysteine sulfohydrolase: BN1229_v1_3688; sulfane dehydrogenase subunit SoxC: soxC (BN1229_v1_2364), BN1229_v1_3689; sulfur-oxidizing protein SoxY: BN1229_v1_0548, BN1229_v1_0562, BN1229_v1_1560, BN1229_v1_3028, BN1229_v1_3685; sulfur-oxidizing protein SoxZ: BN1229_v1_0549, soxZ (BN1229_v1_3027), BN1229_v1_3686; S-disulfanyl-L-cysteine oxidoreductase SoxD: soxD (BN1229_v1_2365), BN1229_v1_3690.
Hydrogen sulfide => Sulfur. Hydrogen sulfide + 2 Ferricytochrome c <=> Sulfur + 2 Ferrocytochrome c + 2 H+ (R09499, EC 1.8.2.3). Catalysed by sulfide dehydrogenase [flavocytochrome c] flavoprotein chain: fccB (BN1229_v1_3376), fccB (BN1229_v1_3668); cytochrome subunit of sulfide dehydrogenase: BN1229_v1_3375.
3'-Phosphoadenylyl sulfate => Adenylyl sulfate. 3'-Phosphoadenylyl sulfate + H2O <=> Adenylyl sulfate + Orthophosphate (R00508, EC 3.1.3.7). Catalysed by 3'(2'), 5'-bisphosphate nucleotidase: BN1229_v1_3654.
O-Succinyl-L-homoserine + Hydrogen sulfide => Succinate + L-Homocysteine. O-Succinyl-L-homoserine + Hydrogen sulfide <=> L-Homocysteine + Succinate (R01288, EC 2.5.1.-). Catalysed by O-succinylhomoserine sulfhydrylase: metZ (BN1229_v1_1327).
Sulfite => Sulfate. Sulfite + Quinone + H2O <=> Sulfate + Hydroquinone (R11487, EC 1.8.5.6). Catalysed by sulfite dehydrogenase (quinone) subunit SoeA: BN1229_v1_2356; sulfite dehydrogenase (quinone) subunit SoeB: BN1229_v1_2357; sulfite dehydrogenase (quinone) subunit SoeC: BN1229_v1_2358.
Thiosulfate => Sulfite. Thiosulfate + Cyanide ion <=> Sulfite + Thiocyanate (R01931, EC 2.8.1.1). Catalysed by thiosulfate/3-mercaptopyruvate sulfurtransferase: sseA (BN1229_v1_2807).
L-Homoserine => O-Succinyl-L-homoserine. Succinyl-CoA + L-Homoserine <=> CoA + O-Succinyl-L-homoserine (R01777, EC 2.3.1.46). Catalysed by homoserine O-acetyltransferase/O-succinyltransferase: metX (BN1229_v1_2197).
Methanesulfonic acid => Sulfite. Methanesulfonic acid + NADH + H+ + Oxygen <=> Formaldehyde + NAD+ + Sulfite + H2O (R09513, EC 1.14.13.111). Catalysed by toluene monooxygenase system ferredoxin subunit: msmC (BN1229_v1_2376); toluene monooxygenase electron transfer component: msmD (BN1229_v1_2377); methanesulfonate monooxygenase subunit alpha: msmA (BN1229_v1_2374); methanesulfonate monooxygenase subunit beta: msmB (BN1229_v1_2375).

Other genes on the map:
BN1229_v1_0739: putative ABC-type nitrate/sulfonate/bicarbonate transport systems periplasmic component-like protein [K15553]
msmE (BN1229_v1_2373): putative ABC Methanesulfonate (MSA) transporter, periplasmic protein [K15553]
BN1229_v1_0737: Binding--dependent transport system inner membrane component family protein [K15554]
BN1229_v1_0738: ABC transporter permease protein modular protein (fragment) [K15554]
msmH (BN1229_v1_2370): putative ABC Methanesulfonate (MSA) transporter, permease protein [K15554]
msmF (BN1229_v1_2372): putative ABC Methanesulfonate (MSA) transporter, membrane-associated permease protein [K15554]
BN1229_v1_0735: ABC transporter family protein [K15555; EC 7.6.2.14]
BN1229_v1_0736: conserved protein of unknown function [K15555; EC 7.6.2.14]
BN1229_v1_2369: conserved protein of unknown function [K15555; EC 7.6.2.14]
msmG (BN1229_v1_2371): putative ABC Methanesulfonate (MSA) transporter, ATP-binding component [K15555; EC 7.6.2.14]

Compounds on the reference map, across all species:
Acetate; Succinate; 3'-Phosphoadenylyl sulfate; Adenosine 3',5'-bisphosphate; Sulfate; L-Serine; L-Methionine; Acetaldehyde; Sulfur; Sulfite; L-Cysteine; L-Homocysteine; Propanoate; Adenylyl sulfate; Taurine; L-Homoserine; Hydrogen sulfide; Thiosulfate; Methanethiol; Acrylic acid; Dimethyl sulfide; Propenoyl-CoA; O-Acetyl-L-serine; 3-Hydroxypropanoate; O-Succinyl-L-homoserine; 4-Methylthio-2-oxobutanoic acid; Trithionate; Tetrathionate; S-Methyl-L-methionine; 2-(Methylthio)ethanesulfonate; S,S-Dimethyl-beta-propiothetin; 3-(Methylthio)propanoate; Dimethyl sulfone; Dimethyl sulfoxide; Methanesulfonic acid; Alkanesulfonate; S-Sulfanylglutathione; Polysulfide; 3-(Methylthio)propanoyl-CoA; 3-(Methylthio)acryloyl-CoA; (2R)-2-Hydroxy-4-(methylsulfanyl)butanoate; (2R)-4-(Dimethylsulfaniumyl)-2-hydroxybutanoate; Protein-trisulfide; 3-Aminopropyl(dimethyl)sulfanium; 3-Dimethylsulfoniopropionaldehyde

This pathway is Sulfur metabolism - Candidatus Filomicrobium marinum Y.
KEGG pathway fiy00920
Class: Metabolism > Energy metabolism

Sulfur is an essential element for life and the metabolism of organic sulfur compounds plays an important role in the global sulfur cycle. Sulfur occurs in various oxidation states ranging from +6 in sulfate to -2 in sulfide (H2S). Sulfate reduction can occur in both an energy consuming assimilatory pathway and an energy producing dissimilatory pathway. The assimilatory pathway, which is found in a wide range of organisms, produces reduced sulfur compounds for the biosynthesis of S-containing amino acids and does not lead to direct excretion of sulfide. In the dissimilatory pathway, which is restricted to obligatory anaerobic bacterial and archaeal lineages, sulfate (or sulfur) is the terminal electron acceptor of the respiratory chain producing large quantities of inorganic sulfide. Both pathways start from the activation of sulfate by reaction with ATP to form adenylyl sulfate (APS). In the assimilatory pathway APS is converted to 3'-phosphoadenylyl sulfate (PAPS) and then reduced to sulfite, and sulfite is further reduced to sulfide by the assimilatory sulfite reductase. In the dissimilatory pathway APS is directly reduced to sulfite, and sulfite is further reduced to sulfide by the dissimilatory sulfite reductase. The capacity for oxidation of sulfur is quite widespread among bacteria and archaea, comprising phototrophs and chemolithoautotrophs. The SOX (sulfur-oxidation) system is a well-known sulfur oxidation pathway and is found in both photosynthetic and non-photosynthetic sulfur-oxidizing bacteria. Green sulfur bacteria and purple sulfur bacteria carry out anoxygenic photosynthesis with reduced sulfur compounds such as sulfide and elemental sulfur, as well as thiosulfate (in some species with the SOX system), as the electron donor for photoautotrophic growth. In some chemolithoautotrophic sulfur oxidizers (such as Thiobacillus denitrificans), it has been suggested that dissimilatory sulfur reduction enzymes operate in the reverse direction, forming a sulfur oxidation pathway from sulfite to APS and then to sulfate.

Modules complete in this genome:
Cysteine biosynthesis, serine => cysteine (M00021)
Assimilatory sulfate reduction, sulfate => H2S (M00176)
Sulfur oxidation, SOX system, thiosulfate => sulfate (M00595)
Sulfide oxidation, sulfide => sulfur (M00985)

Related pathways:
Glycine, serine and threonine metabolism; Cysteine and methionine metabolism; Propanoate metabolism; Methane metabolism; Other carbon fixation pathways
